EMBL GEMs Tangfeifania diversioriginum DSM 27063: Transport, Inner Membrane
Organism: Tangfeifania diversioriginum DSM 27063
96 reactions and 34 genes.
The model file names no subsystems; reactions are grouped by the subsystem or pathway that their identifiers have in BiGG, VMH, KEGG or MetaCyc, so a group may be only a fragment of its pathway.

reaction | equation | compartment | EC | gene rule | PMID
12DGR120tipp: 1,2 diacylglycerol transport via flipping (periplasm to cytoplasm, n-C12:0) | 1,2-Diacyl-sn-glycerol (didodecanoyl, n-C12:0) [periplasm] → 1,2-Diacyl-sn-glycerol (didodecanoyl, n-C12:0) [cytosol] | several | - | - | -
12DGR140tipp: 1,2 diacylglycerol transport via flipping (periplasm to cytoplasm, n-C14:0) | 1,2-Diacyl-sn-glycerol (ditetradecanoyl, n-C14:0) [periplasm] → 1,2-Diacyl-sn-glycerol (ditetradecanoyl, n-C14:0) [cytosol] | several | - | - | -
12DGR141tipp: 1,2 diacylglycerol transport via flipping (periplasm to cytoplasm, n-C14:1) | 1,2-Diacyl-sn-glycerol (ditetradec-7-enoyl, n-C14:1) [periplasm] → 1,2-Diacyl-sn-glycerol (ditetradec-7-enoyl, n-C14:1) [cytosol] | several | - | - | -
12DGR160tipp: 1,2 diacylglycerol transport via flipping (periplasm to cytoplasm, n-C16:0) | 1,2-Diacyl-sn-glycerol (dihexadecanoyl, n-C16:0) [periplasm] → 1,2-Diacyl-sn-glycerol (dihexadecanoyl, n-C16:0) [cytosol] | several | - | - | -
12DGR161tipp: 1,2 diacylglycerol transport via flipping (periplasm to cytoplasm, n-C16:1) | 1,2-Diacyl-sn-glycerol (dihexadec-9-enoyl, n-C16:1) [periplasm] → 1,2-Diacyl-sn-glycerol (dihexadec-9-enoyl, n-C16:1) [cytosol] | several | - | - | -
12DGR181tipp: 1,2 diacylglycerol transport via flipping (periplasm to cytoplasm, n-C18:1) | 1,2-Diacyl-sn-glycerol (dioctadec-11-enoyl, n-C18:1) [periplasm] → 1,2-Diacyl-sn-glycerol (dioctadec-11-enoyl, n-C18:1) [cytosol] | several | - | - | -
2AGPE120tipp: 2-Acyl-sn-glycero-3-phosphoethanolamine (n-C12:0) transporter via facilitated diffusion (periplasm) | 2-Acyl-sn-glycero-3-phosphoethanolamine (n-C12:0) [periplasm] → 2-Acyl-sn-glycero-3-phosphoethanolamine (n-C12:0) [cytosol] | several | - | - | -
2AGPE140tipp: 2-Acyl-sn-glycero-3-phosphoethanolamine (n-C14:0) transporter via facilitated diffusion (periplasm) | 2-Acyl-sn-glycero-3-phosphoethanolamine (n-C14:0) [periplasm] → 2-Acyl-sn-glycero-3-phosphoethanolamine (n-C14:0) [cytosol] | several | - | - | -
2AGPE141tipp: 2-Acyl-sn-glycero-3-phosphoethanolamine (n-C14:1) transporter via facilitated diffusion (periplasm) | 2-Acyl-sn-glycero-3-phosphoethanolamine (n-C14:1) [periplasm] → 2-Acyl-sn-glycero-3-phosphoethanolamine (n-C14:1) [cytosol] | several | - | - | -
2AGPE161tipp: 2-Acyl-sn-glycero-3-phosphoethanolamine (n-C16:1) transporter via facilitated diffusion (periplasm) | 2-Acyl-sn-glycero-3-phosphoethanolamine (n-C16:1) [periplasm] → 2-Acyl-sn-glycero-3-phosphoethanolamine (n-C16:1) [cytosol] | several | - | - | -
2AGPE181tipp: 2-Acyl-sn-glycero-3-phosphoethanolamine (n-C18:1) transporter via facilitated diffusion (periplasm) | 2-Acyl-sn-glycero-3-phosphoethanolamine (n-C18:1) [periplasm] → 2-Acyl-sn-glycero-3-phosphoethanolamine (n-C18:1) [cytosol] | several | - | - | -
2AGPG120tipp: 2-Acyl-sn-glycero-3-phosphoglycerol (n-C12:0) transporter via facilitated diffusion (periplasm) | 2-Acyl-sn-glycero-3-phosphoglycerol (n-C12:0) [periplasm] → 2-Acyl-sn-glycero-3-phosphoglycerol (n-C12:0) [cytosol] | several | - | - | -
2AGPG140tipp: 2-Acyl-sn-glycero-3-phosphoglycerol (n-C14:0) transporter via facilitated diffusion (periplasm) | 2-Acyl-sn-glycero-3-phosphoglycerol (n-C14:0) [periplasm] → 2-Acyl-sn-glycero-3-phosphoglycerol (n-C14:0) [cytosol] | several | - | - | -
2AGPG141tipp: 2-Acyl-sn-glycero-3-phosphoglycerol (n-C14:1) transporter via facilitated diffusion (periplasm) | 2-Acyl-sn-glycero-3-phosphoglycerol (n-C14:1) [periplasm] → 2-Acyl-sn-glycero-3-phosphoglycerol (n-C14:1) [cytosol] | several | - | - | -
2AGPG160tipp: 2-Acyl-sn-glycero-3-phosphoglycerol (n-C16:0) transporter via facilitated diffusion (periplasm) | 2-Acyl-sn-glycero-3-phosphoglycerol (n-C16:0) [periplasm] → 2-Acyl-sn-glycero-3-phosphoglycerol (n-C16:0) [cytosol] | several | - | - | -
2AGPG161tipp: 2-Acyl-sn-glycero-3-phosphoglycerol (n-C16:1) transporter via facilitated diffusion (periplasm) | 2-Acyl-sn-glycero-3-phosphoglycerol (n-C16:1) [periplasm] → 2-Acyl-sn-glycero-3-phosphoglycerol (n-C16:1) [cytosol] | several | - | - | -
2AGPG180tipp: 2-Acyl-sn-glycero-3-phosphoglycerol (n-C18:0) transporter via facilitated diffusion (periplasm) | 2-Acyl-sn-glycero-3-phosphoglycerol (n-C18:0) [periplasm] → 2-Acyl-sn-glycero-3-phosphoglycerol (n-C18:0) [cytosol] | several | - | - | -
2AGPG181tipp: 2-Acyl-sn-glycero-3-phosphoglycerol (n-C18:1) transporter via facilitated diffusion (periplasm) | 2-Acyl-sn-glycero-3-phosphoglycerol (n-C18:1) [periplasm] → 2-Acyl-sn-glycero-3-phosphoglycerol (n-C18:1) [cytosol] | several | - | - | -
3OXOADPt_pp: 3OXOADPt LPAREN pp RPAREN | H+ [periplasm] + 3-Oxoadipate [periplasm] ⇌ H+ [cytosol] + 3-Oxoadipate [cytosol] | several | - | - | -
4HOXPACt2pp: 4 hydroxyphenylacetate transport in via proton symport periplasm | H+ [periplasm] + 4-Hydroxyphenylacetate [periplasm] → H+ [cytosol] + 4-Hydroxyphenylacetate [cytosol] | several | - | WP_073164540.1 | -
ADEt2rpp: Adenine transport via proton symport (reversible) (periplasm) | Adenine [periplasm] + H+ [periplasm] ⇌ Adenine [cytosol] + H+ [cytosol] | several | - | WP_073170925.1 | -
ASNt2rpp: L-asparagine reversible transport via proton symport (periplasm) | L-Asparagine [periplasm] + H+ [periplasm] ⇌ L-Asparagine [cytosol] + H+ [cytosol] | several | - | - | -
ASPt2pp: L-aspartate transport in via proton symport (periplasm) | L-Aspartate [periplasm] + H+ [periplasm] → L-Aspartate [cytosol] + H+ [cytosol] | several | - | WP_083578075.1 | -
BTOHt2rpp: Butanol transport via proton symport (periplasm) | H+ [periplasm] + Butanol [periplasm] ⇌ H+ [cytosol] + Butanol [cytosol] | several | - | - | -
CD2t4pp: Cadmium (Cd+2) transport out via proton antiport (periplasm) | Cadmium [cytosol] + H+ [periplasm] + Potassium [periplasm] → H+ [cytosol] + Potassium [cytosol] + Cadmium [periplasm] | several | - | (WP_073163873.1 and WP_073164259.1 and WP_073164262.1 and WP_073164264.1) or (WP_073164259.1 and WP_073164262.1 and WP_073164264.1 and WP_073172005.1) | -
CHLt2pp: Choline transport via proton symport (periplasm) | Choline [periplasm] + H+ [periplasm] → Choline [cytosol] + H+ [cytosol] | several | - | WP_073168268.1 | -
CO2tpp: CO2 transporter via diffusion (periplasm) | CO2 [periplasm] ⇌ CO2 [cytosol] | several | - | none (spontaneous) | -
COBALTt4pp: Cobalt transport out via proton antiporter (periplasm) | Co2+ [cytosol] + H+ [periplasm] + Potassium [periplasm] → H+ [cytosol] + Potassium [cytosol] + Co2+ [periplasm] | several | - | (WP_073163873.1 and WP_073164259.1 and WP_073164262.1 and WP_073164264.1) or (WP_073164259.1 and WP_073164262.1 and WP_073164264.1 and WP_073172005.1) | -
DALAt2pp: D-alanine transport in via proton symport (periplasm) | D-Alanine [periplasm] + H+ [periplasm] → D-Alanine [cytosol] + H+ [cytosol] | several | - | - | -
DARBt3ipp: D-arabinose transport via proton antiport (periplasm) | H+ [periplasm] + D Arabinose [cytosol] → H+ [cytosol] + D Arabinose [periplasm] | several | - | WP_073170680.1 | -
DRIBtpp: Deoxy D ribose transport via proton symport periplasm | H+ [periplasm] + Deoxyribose [periplasm] ⇌ H+ [cytosol] + Deoxyribose [cytosol] | several | - | WP_073172480.1 | -
ETOHtrpp: Ethanol reversible transport via diffusion (periplasm) | Ethanol [periplasm] ⇌ Ethanol [cytosol] | several | - | none (spontaneous) | -
FACOAL40It2pp: Fatty-acid--CoA ligase (isobutanoate transport via vectoral Co-A coupling) | ATP [cytosol] + CoA [cytosol] + H+ [periplasm] + Isobutyrate [periplasm] → AMP [cytosol] + H+ [cytosol] + Diphosphate [cytosol] + Isobutyryl-CoA [cytosol] | several | - | WP_073168563.1 | -
FACOAL40t2pp: Fatty-acid--CoA ligase (butanoate transport via vectoral Co-A coupling) | ATP [cytosol] + CoA [cytosol] + Butyrate (n-C4:0) [periplasm] + H+ [periplasm] → AMP [cytosol] + Butanoyl-CoA [cytosol] + H+ [cytosol] + Diphosphate [cytosol] | several | - | WP_073168563.1 | -
FACOAL50It2pp: Fatty-acid--CoA ligase (isovalerate transport via vectoral Co-A coupling) | ATP [cytosol] + CoA [cytosol] + H+ [periplasm] + 3-Methylbutanoic acid [periplasm] → AMP [cytosol] + H+ [cytosol] + Diphosphate [cytosol] + Isovaleryl-CoA [cytosol] | several | - | WP_073168563.1 | -
FE3Gabcpp: Iron (III) transport via ABC system (GTP) (periplasm) | GTP [cytosol] + H2O [cytosol] + Fe3+ [periplasm] → Fe3+ [cytosol] + GDP [cytosol] + H+ [cytosol] + Phosphate [cytosol] | several | - | WP_073171462.1 | -
FEENTERtpp: Enterochelin transport (secretion) | Enterochelin [cytosol] + H+ [periplasm] → H+ [cytosol] + Enterochelin [periplasm] | several | - | - | -
FUCtpp: L-fucose transport via proton symport (periplasm) | L-Fucose [periplasm] + H+ [periplasm] ⇌ L-Fucose [cytosol] + H+ [cytosol] | several | - | WP_073172480.1 | -
GLCNt2rpp: D-gluconate transport via proton symport, reversible (periplasm) | D-Gluconate [periplasm] + H+ [periplasm] ⇌ D-Gluconate [cytosol] + H+ [cytosol] | several | - | WP_073170871.1 | -
GLCt2pp: D-glucose transport in via proton symport (periplasm) | D-Glucose [periplasm] + H+ [periplasm] → D-Glucose [cytosol] + H+ [cytosol] | several | - | WP_073167054.1 | -
GLUt2rpp: L-glutamate transport via proton symport, reversible (periplasm) | L-Glutamate [periplasm] + H+ [periplasm] ⇌ L-Glutamate [cytosol] + H+ [cytosol] | several | - | WP_083578075.1 | -
GLYCtpp: Glycerol transport via channel (periplasm) | Glycerol [cytosol] ⇌ Glycerol [periplasm] | several | - | none (spontaneous) | -
GUAt2pp: Guanine transport in via proton symport (periplasm) | Guanine [periplasm] + H+ [periplasm] → Guanine [cytosol] + H+ [cytosol] | several | - | WP_073170925.1 | -
H2Otpp: H2O transport via diffusion (periplasm) | H2O [periplasm] ⇌ H2O [cytosol] | several | - | none (spontaneous) | -
H2tpp: Hydrogen transport diffusion (periplasm) | H2 [periplasm] ⇌ H2 [cytosol] | several | - | none (spontaneous) | -
HEXt2rpp: Hexanoate transport via proton symport, reversible (periplasm) | H+ [periplasm] + Hexanoate (n-C6:0) [periplasm] ⇌ H+ [cytosol] + Hexanoate (n-C6:0) [cytosol] | several | - | - | -
HXANt2pp: Hypoxanthine transport in via proton symport (periplasm) | H+ [periplasm] + Hypoxanthine [periplasm] → H+ [cytosol] + Hypoxanthine [cytosol] | several | - | WP_073170925.1 | -
INOSTt4pp: Na+/myo-inositol symporter (periplasm) | Myo-Inositol [periplasm] + Sodium [periplasm] → Myo-Inositol [cytosol] + Sodium [cytosol] | several | - | WP_073168156.1 | -
K2L4Aabcpp: KDO(2)-lipid IV A transport via ABC system (periplasm) | ATP [cytosol] + H2O [cytosol] + KDO(2)-lipid IV(A) [cytosol] → ADP [cytosol] + H+ [cytosol] + Phosphate [cytosol] + KDO(2)-lipid IV(A) [periplasm] | several | - | WP_073167366.1 or WP_073173914.1 or WP_083578193.1 | -
LALADGLUtpp: L-alanyl-D-glutamate transport in via proton symport (periplasm) | L-alanine-D-glutamate [periplasm] + H+ [periplasm] → L-alanine-D-glutamate [cytosol] + H+ [cytosol] | several | - | WP_073172039.1 | -
LALALGLUtpp: L-alanyl-L-glutamate transport in via proton symport (periplasm) | L-alanine-L-glutamate [periplasm] + H+ [periplasm] → L-alanine-L-glutamate [cytosol] + H+ [cytosol] | several | - | WP_073172039.1 | -
LYXt2pp: L-Lyxose transport via proton symport (periplasm) | H+ [periplasm] + L-Lyxose [periplasm] → H+ [cytosol] + L-Lyxose [cytosol] | several | - | - | -
MEOHtrpp: Methanol reversible transport via diffusion (periplasm) | Methanol [periplasm] ⇌ Methanol [cytosol] | several | - | none (spontaneous) | -
NI2t4pp: Nickel transport out via antiport (periplasm) | Nickel [cytosol] + H+ [periplasm] + Potassium [periplasm] → H+ [cytosol] + Potassium [cytosol] + Nickel [periplasm] | several | - | (WP_073163873.1 and WP_073164259.1 and WP_073164262.1 and WP_073164264.1) or (WP_073164259.1 and WP_073164262.1 and WP_073164264.1 and WP_073172005.1) | -
OXFOt4pp: Oxalate:Formate antiporter (periplasm) | Formate [cytosol] + Oxalate [periplasm] ⇌ Oxalate [cytosol] + Formate [periplasm] | several | - | WP_073168057.1 | -
PA141abcpp: Phosphatidate transport via ABC system (n-C14:1, periplasm) | ATP [cytosol] + H2O [cytosol] + 1,2-ditetradec-7-enoyl-sn-glycerol 3-phosphate [cytosol] → ADP [cytosol] + H+ [cytosol] + Phosphate [cytosol] + 1,2-ditetradec-7-enoyl-sn-glycerol 3-phosphate [periplasm] | several | - | WP_073167366.1 or WP_073173914.1 or WP_083578193.1 | -
PA160abcpp: Phosphatidate transport via ABC system (n-C16:0, periplasm) | ATP [cytosol] + H2O [cytosol] + 1,2-dihexadecanoyl-sn-glycerol 3-phosphate [cytosol] → ADP [cytosol] + H+ [cytosol] + Phosphate [cytosol] + 1,2-dihexadecanoyl-sn-glycerol 3-phosphate [periplasm] | several | - | WP_073167366.1 or WP_073173914.1 or WP_083578193.1 | -
PA161abcpp: Phosphatidate transport via ABC system (n-C16:1, periplasm) | ATP [cytosol] + H2O [cytosol] + 1,2-dihexadec-9-enoyl-sn-glycerol 3-phosphate [cytosol] → ADP [cytosol] + H+ [cytosol] + Phosphate [cytosol] + 1,2-dihexadec-9-enoyl-sn-glycerol 3-phosphate [periplasm] | several | - | WP_073167366.1 or WP_073173914.1 or WP_083578193.1 | -
PACt3: Phenylacetic acid transport via sodium symport MSF | Sodium [periplasm] + Phenylacetic acid [periplasm] ⇌ Sodium [cytosol] + Phenylacetic acid [cytosol] | several | - | - | -
PE120abcpp: Phosphatidylethanolamine transport via ABC system (n-C12:0, periplasm) | ATP [cytosol] + H2O [cytosol] + Phosphatidylethanolamine (didodecanoyl, n-C12:0) [cytosol] → ADP [cytosol] + H+ [cytosol] + Phosphate [cytosol] + Phosphatidylethanolamine (didodecanoyl, n-C12:0) [periplasm] | several | - | WP_073167366.1 or WP_073173914.1 or WP_083578193.1 | -
PE140abcpp: Phosphatidylethanolamine transport via ABC system (n-C14:0, periplasm) | ATP [cytosol] + H2O [cytosol] + Phosphatidylethanolamine (ditetradecanoyl, n-C14:0) [cytosol] → ADP [cytosol] + H+ [cytosol] + Phosphate [cytosol] + Phosphatidylethanolamine (ditetradecanoyl, n-C14:0) [periplasm] | several | - | WP_073167366.1 or WP_073173914.1 or WP_083578193.1 | -
PE141abcpp: Phosphatidylethanolamine transport via ABC system (n-C14:1, periplasm) | ATP [cytosol] + H2O [cytosol] + Phosphatidylethanolamine (ditetradec-7-enoyl, n-C14:1) [cytosol] → ADP [cytosol] + H+ [cytosol] + Phosphate [cytosol] + Phosphatidylethanolamine (ditetradec-7-enoyl, n-C14:1) [periplasm] | several | - | WP_073167366.1 or WP_073173914.1 or WP_083578193.1 | -
PE160abcpp: Phosphatidylethanolamine transport via ABC system (n-C16:0, periplasm) | ATP [cytosol] + H2O [cytosol] + Phosphatidylethanolamine (dihexadecanoyl, n-C16:0) [cytosol] → ADP [cytosol] + H+ [cytosol] + Phosphate [cytosol] + Phosphatidylethanolamine (dihexadecanoyl, n-C16:0) [periplasm] | several | - | WP_073167366.1 or WP_073173914.1 or WP_083578193.1 | -
PE161abcpp: Phosphatidylethanolamine transport via ABC system (n-C16:1, periplasm) | ATP [cytosol] + H2O [cytosol] + Phosphatidylethanolamine (dihexadec-9enoyl, n-C16:1) [cytosol] → ADP [cytosol] + H+ [cytosol] + Phosphate [cytosol] + Phosphatidylethanolamine (dihexadec-9enoyl, n-C16:1) [periplasm] | several | - | WP_073167366.1 or WP_073173914.1 or WP_083578193.1 | -
PE180abcpp: Phosphatidylethanolamine transport via ABC system (n-C18:0, periplasm) | ATP [cytosol] + H2O [cytosol] + Phosphatidylethanolamine (dioctadecanoyl, n-C18:0) [cytosol] → ADP [cytosol] + H+ [cytosol] + Phosphate [cytosol] + Phosphatidylethanolamine (dioctadecanoyl, n-C18:0) [periplasm] | several | - | WP_073167366.1 or WP_073173914.1 or WP_083578193.1 | -
PE181abcpp: Phosphatidylethanolamine transport via ABC system (n-C18:1, periplasm) | ATP [cytosol] + H2O [cytosol] + Phosphatidylethanolamine (dioctadec-11-enoyl, n-C18:1) [cytosol] → ADP [cytosol] + H+ [cytosol] + Phosphate [cytosol] + Phosphatidylethanolamine (dioctadec-11-enoyl, n-C18:1) [periplasm] | several | - | WP_073167366.1 or WP_073173914.1 or WP_083578193.1 | -
PG120abcpp: Phosphatidylglycerol transport via ABC system (n-C12:0, periplasm) | ATP [cytosol] + H2O [cytosol] + Phosphatidylglycerol (didodecanoyl, n-C12:0) [cytosol] → ADP [cytosol] + H+ [cytosol] + Phosphate [cytosol] + Phosphatidylglycerol (didodecanoyl, n-C12:0) [periplasm] | several | - | WP_073167366.1 or WP_073173914.1 or WP_083578193.1 | -
PG140abcpp: Phosphatidylglycerol transport via ABC system (n-C14:0, periplasm) | ATP [cytosol] + H2O [cytosol] + Phosphatidylglycerol (ditetradecanoyl, n-C14:0) [cytosol] → ADP [cytosol] + H+ [cytosol] + Phosphate [cytosol] + Phosphatidylglycerol (ditetradecanoyl, n-C14:0) [periplasm] | several | - | WP_073167366.1 or WP_073173914.1 or WP_083578193.1 | -
PG141abcpp: Phosphatidylglycerol transport via ABC system (n-C14:1, periplasm) | ATP [cytosol] + H2O [cytosol] + Phosphatidylglycerol (ditetradec-7-enoyl, n-C14:1) [cytosol] → ADP [cytosol] + H+ [cytosol] + Phosphate [cytosol] + Phosphatidylglycerol (ditetradec-7-enoyl, n-C14:1) [periplasm] | several | - | WP_073167366.1 or WP_073173914.1 or WP_083578193.1 | -
PG160abcpp: Phosphatidylglycerol transport via ABC system (n-C16:0, periplasm) | ATP [cytosol] + H2O [cytosol] + Phosphatidylglycerol (dihexadecanoyl, n-C16:0) [cytosol] → ADP [cytosol] + H+ [cytosol] + Phosphate [cytosol] + Phosphatidylglycerol (dihexadecanoyl, n-C16:0) [periplasm] | several | - | WP_073167366.1 or WP_073173914.1 or WP_083578193.1 | -
PG161abcpp: Phosphatidylglycerol transport via ABC system (n-C16:1, periplasm) | ATP [cytosol] + H2O [cytosol] + Phosphatidylglycerol (dihexadec-9-enoyl, n-C16:1) [cytosol] → ADP [cytosol] + H+ [cytosol] + Phosphate [cytosol] + Phosphatidylglycerol (dihexadec-9-enoyl, n-C16:1) [periplasm] | several | - | WP_073167366.1 or WP_073173914.1 or WP_083578193.1 | -
PG180abcpp: Phosphatidylglycerol transport via ABC system (n-C18:0, periplasm) | ATP [cytosol] + H2O [cytosol] + Phosphatidylglycerol (dioctadecanoyl, n-C18:0) [cytosol] → ADP [cytosol] + H+ [cytosol] + Phosphate [cytosol] + Phosphatidylglycerol (dioctadecanoyl, n-C18:0) [periplasm] | several | - | WP_073167366.1 or WP_073173914.1 or WP_083578193.1 | -
PG181abcpp: Phosphatidylglycerol transport via ABC system (n-C18:1, periplasm) | ATP [cytosol] + H2O [cytosol] + Phosphatidylglycerol (dioctadec-11-enoyl, n-C18:1) [cytosol] → ADP [cytosol] + H+ [cytosol] + Phosphate [cytosol] + Phosphatidylglycerol (dioctadec-11-enoyl, n-C18:1) [periplasm] | several | - | WP_073167366.1 or WP_073173914.1 or WP_083578193.1 | -
PGP120abcpp: Phosphatidylglycerophosphate transport via ABC system (n-C12:0, periplasm) | ATP [cytosol] + H2O [cytosol] + Phosphatidylglycerophosphate (didodecanoyl, n-C12:0) [cytosol] → ADP [cytosol] + H+ [cytosol] + Phosphate [cytosol] + Phosphatidylglycerophosphate (didodecanoyl, n-C12:0) [periplasm] | several | - | WP_073167366.1 or WP_073173914.1 or WP_083578193.1 | -
PGP140abcpp: Phosphatidylglycerophosphate transport via ABC system (n-C14:0, periplasm) | ATP [cytosol] + H2O [cytosol] + Phosphatidylglycerophosphate (ditetradecanoyl, n-C14:0) [cytosol] → ADP [cytosol] + H+ [cytosol] + Phosphate [cytosol] + Phosphatidylglycerophosphate (ditetradecanoyl, n-C14:0) [periplasm] | several | - | WP_073167366.1 or WP_073173914.1 or WP_083578193.1 | -
PGP141abcpp: Phosphatidylglycerophosphate transport via ABC system (n-C14:1, periplasm) | ATP [cytosol] + H2O [cytosol] + Phosphatidylglycerophosphate (ditetradec-7-enoyl, n-C14:1) [cytosol] → ADP [cytosol] + H+ [cytosol] + Phosphate [cytosol] + Phosphatidylglycerophosphate (ditetradec-7-enoyl, n-C14:1) [periplasm] | several | - | WP_073167366.1 or WP_073173914.1 or WP_083578193.1 | -
PGP160abcpp: Phosphatidylglycerophosphate transport via ABC system (n-C16:0, periplasm) | ATP [cytosol] + H2O [cytosol] + Phosphatidylglycerophosphate (dihexadecanoyl, n-C16:0) [cytosol] → ADP [cytosol] + H+ [cytosol] + Phosphate [cytosol] + Phosphatidylglycerophosphate (dihexadecanoyl, n-C16:0) [periplasm] | several | - | WP_073167366.1 or WP_073173914.1 or WP_083578193.1 | -
PGP161abcpp: Phosphatidylglycerophosphate transport via ABC system (n-C16:1, periplasm) | ATP [cytosol] + H2O [cytosol] + Phosphatidylglycerophosphate (dihexadec-9-enoyl, n-C16:1) [cytosol] → ADP [cytosol] + H+ [cytosol] + Phosphate [cytosol] + Phosphatidylglycerophosphate (dihexadec-9-enoyl, n-C16:1) [periplasm] | several | - | WP_073167366.1 or WP_073173914.1 or WP_083578193.1 | -
PGP180abcpp: Phosphatidylglycerophosphate transport via ABC system (n-C18:0, periplasm) | ATP [cytosol] + H2O [cytosol] + Phosphatidylglycerophosphate (dioctadecanoyl, n-C18:0) [cytosol] → ADP [cytosol] + H+ [cytosol] + Phosphate [cytosol] + Phosphatidylglycerophosphate (dioctadecanoyl, n-C18:0) [periplasm] | several | - | WP_073167366.1 or WP_073173914.1 or WP_083578193.1 | -
PGP181abcpp: Phosphatidylglycerophosphate transport via ABC system (n-C18:1, periplasm) | ATP [cytosol] + H2O [cytosol] + Phosphatidylglycerophosphate (dioctadec-11-enoyl, n-C18:1) [cytosol] → ADP [cytosol] + H+ [cytosol] + Phosphate [cytosol] + Phosphatidylglycerophosphate (dioctadec-11-enoyl, n-C18:1) [periplasm] | several | - | WP_073167366.1 or WP_073173914.1 or WP_083578193.1 | -
PNTOt4pp: Pantothenate sodium symporter (periplasm) | Sodium [periplasm] + (R)-Pantothenate [periplasm] → Sodium [cytosol] + (R)-Pantothenate [cytosol] | several | - | WP_073171257.1 | -
PPA_1pp: Inorganic diphosphatase (one proton translocation) (periplasm) | H2O [cytosol] + Diphosphate [cytosol] → 2 Phosphate [cytosol] + H+ [periplasm] | several | 3.6.1.1 | WP_073172162.1 | -
PPAt4pp: Na+/Propionate symporter (periplasm) | Sodium [periplasm] + Propionate (n-C3:0) [periplasm] → Sodium [cytosol] + Propionate (n-C3:0) [cytosol] | several | - | WP_073169522.1 | -
PROGLYabcpp: L-Prolinylglycine (Pro-Gly) transport via ABC system (periplasm) | ATP [cytosol] + H2O [cytosol] + L-Prolinylglycine [periplasm] → ADP [cytosol] + H+ [cytosol] + Phosphate [cytosol] + L-Prolinylglycine [cytosol] | several | - | - | -
PROt2rpp: L-proline reversible transport via proton symport (periplasm) | H+ [periplasm] + L-Proline [periplasm] ⇌ H+ [cytosol] + L-Proline [cytosol] | several | - | - | -
PROt4pp: Na+/Proline-L symporter (periplasm) | Sodium [periplasm] + L-Proline [periplasm] → Sodium [cytosol] + L-Proline [cytosol] | several | - | WP_073169522.1 | -
PTRCabcpp: Putrescine transport via ABC system (periplasm) | ATP [cytosol] + H2O [cytosol] + Putrescine [periplasm] → ADP [cytosol] + H+ [cytosol] + Phosphate [cytosol] + Putrescine [cytosol] | several | 3.6.3.31 | WP_073165939.1 | -
TARTRDtpp: D Tartrate facilitated transport periplasm | D-tartrate [periplasm] ⇌ D-tartrate [cytosol] | several | - | - | -
XYLt2pp: D-xylose transport in via proton symport (periplasm) | H+ [periplasm] + D-Xylose [periplasm] → H+ [cytosol] + D-Xylose [cytosol] | several | - | WP_073165520.1 or WP_073168705.1 | -
ZN2t4pp: Zinc transport out via antiport (periplasm) | Zinc [cytosol] + H+ [periplasm] + Potassium [periplasm] → H+ [cytosol] + Potassium [cytosol] + Zinc [periplasm] | several | - | (WP_073163873.1 and WP_073164259.1 and WP_073164262.1 and WP_073164264.1) or (WP_073164259.1 and WP_073164262.1 and WP_073164264.1 and WP_073172005.1) | -
CYSabcpp: L-cysteine uptake via ABC system (periplasm) | ATP [cytosol] + H2O [cytosol] + L-Cysteine [periplasm] → ADP [cytosol] + L-Cysteine [cytosol] + H+ [cytosol] + Phosphate [cytosol] | several | 3.6.3.21 | - | -
CYStpp: L-cysteine export via facilitated transport | L-Cysteine [cytosol] → L-Cysteine [periplasm] | several | - | WP_073165847.1 | -
FE2Gabcpp: Iron (II) transport via ABC system (GTP) (periplasm) | GTP [cytosol] + H2O [cytosol] + Fe2+ [periplasm] → Fe2+ [cytosol] + GDP [cytosol] + H+ [cytosol] + Phosphate [cytosol] | several | - | WP_073171462.1 | -
FE2t4pp: Iron(II) transport out via antiport (periplasm) | Fe2+ [cytosol] + H+ [periplasm] + Potassium [periplasm] → H+ [cytosol] + Potassium [cytosol] + Fe2+ [periplasm] | several | - | (WP_073163873.1 and WP_073164259.1 and WP_073164262.1 and WP_073164264.1) or (WP_073164259.1 and WP_073164262.1 and WP_073164264.1 and WP_073172005.1) | -
INDOLEt2pp: Indole transport via proton symport, irreversible (periplasm) | H+ [cytosol] + Indole [cytosol] → H+ [periplasm] + Indole [periplasm] | several | - | WP_073166053.1 or WP_073172605.1 or WP_073172888.1 or (WP_073163953.1 and WP_073172884.1) or (WP_073163953.1 and WP_073167665.1 and WP_073172884.1) | -
INDOLEt2rpp: Indole transport via proton symport, reversible (periplasm) | H+ [periplasm] + Indole [periplasm] ⇌ H+ [cytosol] + Indole [cytosol] | several | - | - | -